FMN biosynthesis in Aspergillus taichungensis

Class: Cofactor biosynthesis. Proteins placed by automatic annotation (unreviewed entries).

Sub-pathway: FMN from riboflavin (ATP route)
Step 1 of 1: riboflavin kinase (EC 2.7.1.26). Genes: BDW42DRAFT_176878 (A0A2J5HK31)
  riboflavin + ATP = FMN + ADP + H(+) [RHEA:14357]
